Organism: Croceicoccus ponticola. Proteins placed by automatic annotation (unreviewed entries).

Member: acyl phosphate:glycerol-3-phosphate acyltransferase (EC 2.3.1.275). Genes: plsY (EKN06_04410, A0A437H2C9)
  an acyl phosphate + sn-glycerol 3-phosphate = a 1-acyl-sn-glycero-3-phosphate + phosphate [RHEA:34075]
Member: phosphate acyltransferase (EC 2.3.1.274). Genes: plsX (EKN06_13290, A0A437GV34)
  a fatty acyl-[ACP] + phosphate = an acyl phosphate + holo-[ACP] [RHEA:42292]

Pathway: phospholipid metabolism (lipid metabolism) in Croceicoccus ponticola.
